Pathway: Cyanoamino acid metabolism - Caballeronia insecticola
KEGG pathway buo00460
Organism: Caballeronia insecticola (Prokaryotes > Bacteria > Betaproteobacteria > Caballeronia)
Genes are placed on KEGG's reference pathway by orthology. The organism may not use every step.
Class: Metabolism > Metabolism of other amino acids

Reactions:
alpha-Aminopropiononitrile => Alanine. alpha-Aminopropiononitrile + 2 H2O <=> Alanine + Ammonia (R03542, EC 3.5.5.1). Catalysed by nitrilase: BRPE64_DCDS10080, BRPE64_DCDS11260.
gamma-Amino-gamma-cyanobutanoate => Glutamate. gamma-Amino-gamma-cyanobutanoate + 2 H2O <=> Glutamate + Ammonia (R01887, EC 3.5.5.1). Catalysed by nitrilase: BRPE64_DCDS10080, BRPE64_DCDS11260.
L-Asparagine => L-Aspartate. L-Asparagine + H2O <=> L-Aspartate + Ammonia (R00485, EC 3.5.1.1). Catalysed by L-asparaginase: ansB (BRPE64_ACDS13000); L-asparaginase / beta-aspartyl-peptidase: BRPE64_BCDS03940.
3-Cyano-L-alanine => gamma-Glutamyl-beta-cyanoalanine. 3-Cyano-L-alanine + L-Glutamate <=> gamma-Glutamyl-beta-cyanoalanine + H2O (R03970, EC 2.3.2.2). Catalysed by gamma-glutamyltranspeptidase / glutathione hydrolase: BRPE64_ACDS04340, BRPE64_BCDS08710, BRPE64_CCDS04380.
3-Aminopropiononitrile => gamma-Glutamyl-beta-aminopropiononitrile. 3-Aminopropiononitrile + L-Glutamate <=> gamma-Glutamyl-beta-aminopropiononitrile + H2O (R03971, EC 2.3.2.2). Catalysed by gamma-glutamyltranspeptidase / glutathione hydrolase: BRPE64_ACDS04340, BRPE64_BCDS08710, BRPE64_CCDS04380.
Glycine <=> L-Serine. 5,10-Methylenetetrahydrofolate + Glycine + H2O <=> Tetrahydrofolate + L-Serine (R00945, EC 2.1.2.1). Catalysed by glycine hydroxymethyltransferase: BRPE64_ACDS22900, BRPE64_BCDS13820.
